A KEGG organism pathway
Organism: Leptospira kmetyi (Prokaryotes > Bacteria > Spirochaetota > Leptospira)
Derived from the reference map by orthology, which does not show that the pathway is active here.

Reaction sequence 1
1. D-Glucose 1-phosphate => dTDP-glucose. dTTP + D-Glucose 1-phosphate <=> Diphosphate + dTDP-glucose (R02328, EC 2.7.7.24). Catalysed by glucose-1-phosphate thymidylyltransferase: rfbA (EFP84_18180), EFP84_12855.
2. dTDP-glucose => dTDP-4-oxo-6-deoxy-D-glucose. dTDP-glucose <=> dTDP-4-oxo-6-deoxy-D-glucose + H2O (R06513, EC 4.2.1.46). Catalysed by dTDP-glucose 4,6-dehydratase: rfbB (EFP84_18175).
3. dTDP-4-oxo-6-deoxy-D-glucose <=> dTDP-4-dehydro-beta-L-rhamnose (R06514, EC 5.1.3.13). Catalysed by dTDP-4-dehydrorhamnose 3,5-epimerase: rfbC (EFP84_18165).
4. dTDP-4-dehydro-beta-L-rhamnose => dTDP-L-rhamnose. dTDP-L-rhamnose + NADP+ <=> dTDP-4-dehydro-beta-L-rhamnose + NADPH + H+ (R02777, EC 1.1.1.133). Catalysed by dTDP-4-dehydrorhamnose reductase: EFP84_17960, EFP84_18075, rfbD (EFP84_18170).

Further reactions
- D-Glucose 1-phosphate <=> D-Glucose 6-phosphate (R08639, EC 5.4.2.2). Catalysed by phosphoglucomutase: EFP84_01385.
- 1D-myo-Inositol 3-phosphate => myo-Inositol. 1D-myo-Inositol 3-phosphate + H2O <=> myo-Inositol + Orthophosphate (R01187, EC 3.1.3.25). Catalysed by myo-inositol-1(or 4)-monophosphatase: EFP84_11010, EFP84_11895, EFP84_02580.
- D-Glucose => D-Glucose 6-phosphate. ATP + D-Glucose <=> ADP + D-Glucose 6-phosphate (R00299, EC 2.7.1.2). Catalysed by glucokinase: EFP84_06365.

The pathway described above: Streptomycin biosynthesis - Leptospira kmetyi
KEGG pathway lkm00521
Class: Metabolism > Biosynthesis of other secondary metabolites

Streptomycin is an aminocyclitol-aminoglycoside antibiotic produced by Streptomyces griseus. Streptomycin consists of aminocyclitol (streptidine), 6-deoxyhexose (streptose), and N-methyl-L-glucosamine moieties, which are formed by independent biosynthetic pathways. All of the moieties are derived from D-glucose. The streptidine moiety is synthesized via myo-inositol, which is then oxidized at C-1 and transaminated to give scyllo-inosamine. After phosphorylation, the compound is transamidinated by arginine. The same procedure is repeated at the C-3 position. The streptose moiety is made from D-glucose via a dTDP-glucose pathway. The exact biosynthetic route for the N-methyl-L-glucosamine moiety is unknown, though the biosynthetic gene cluster have been proposed.

Modules complete in this genome
- dTDP-L-Rha biosynthesis, Glc-1P => dTDP-L-Rha (M00793)
